Organism: Zea mays
Source: MapMan bin assignment (MapMan store resource 537)

Genes assigned to this bin (1):
- LOC100384837 (uncharacterized LOC100384837)

MapMan bin: Protein modification > phosphorylation > TKL protein kinase superfamily > MLK protein kinase families > protein kinase (MLK-PP2C)
Identifier: 18.4.1.31.3
Parent bin: Protein modification > phosphorylation > TKL protein kinase superfamily > MLK protein kinase families
